Protein sumoylation in Prolemur simus

Class: Protein modification. Proteins placed by automatic annotation (unreviewed entries).

Other members. Genes: PIAS1 (A0A8C8YDZ8), PIAS3 (A0A8C8ZPV3), UBA2 (A0A8C8ZYC1), PIAS2 (A0A8C9A735), NSMCE2 (A0A8C9AI07), PIAS4 (A0A8C9DR95)
